Organism: Lotus japonicus
Source: MapMan bin assignment (MapMan store resource 543)

Genes assigned to this bin (1):
- lotjagi2g1v0391100

MapMan bin: RNA biosynthesis > RNA polymerase I-dependent transcription > transcription initiation factor (BRP1)
Identifier: 15.2.2
Parent bin: RNA biosynthesis > RNA polymerase I-dependent transcription
